Glycogen biosynthesis in Streptomyces morookaense

Class: Glycan biosynthesis. Proteins placed by automatic annotation (unreviewed entries).

Member: maltokinase (EC 2.7.1.175). Genes: HG542_23605 (A0A7Y7B7U5)
  D-maltose + ATP = alpha-maltose 1-phosphate + ADP + H(+) [RHEA:31915]
Other members. Genes: glgB (HG542_30705, A0A7Y7EAY3)
